Isopentenyl diphosphate biosynthesis via DXP pathway in Paucilactobacillus vaccinostercus DSM 20634

Class: Isoprenoid biosynthesis. Proteins placed by automatic annotation (unreviewed entries).

Sub-pathway: isopentenyl diphosphate from 1-deoxy-D-xylulose 5-phosphate
Step 3 of 6: 4-(cytidine 5'-diphospho)-2-C-methyl-D-erythritol kinase (EC 2.7.1.148). Genes: ispE (FC26_GL001224, A0A0R2AFW6)
  4-CDP-2-C-methyl-D-erythritol + ATP = 4-CDP-2-C-methyl-D-erythritol 2-phosphate + ADP + H(+) [RHEA:18437]
